# Bacterial secretion system - Paraconexibacter sp. AEG42_29
KEGG pathway parq03070
Organism: Paraconexibacter sp. AEG42_29 (Prokaryotes > Bacteria > Actinomycetota > Paraconexibacter)
Genes are placed on KEGG's reference pathway by orthology. The organism may not use every step.
Only part of this genome's gene assignments is listed here.
Class: Environmental Information Processing > Membrane transport

Gram-negative bacteria secrete a wide range of proteins whose functions include biogenesis of organelles, such as pilli and flagella, nutrient acquisition, virulence, and efflux of drugs and other toxins. Six distinct secretion systems have been shown to mediate protein export through the inner and outer membranes of Gram-negative bacteria. These pathways are highly conserved throughout the Gram-negative bacterial species. In Gram-positive bacteria, secreted proteins are commonly translocated across the single membrane by the Sec pathway or the two-arginine (Tat) pathway.

Genes
secA1 (DSM112329_01616): preprotein translocase subunit SecA [K03070; EC 7.4.2.8]
secE (DSM112329_01277): preprotein translocase subunit SecE [K03073]
secY (DSM112329_01323): preprotein translocase subunit SecY [K03076]
ffh (DSM112329_02254): signal recognition particle subunit SRP54 [K03106; EC 3.6.5.4]
ftsY (DSM112329_02250): fused signal recognition particle receptor [K03110]
tatAy (DSM112329_03512): sec-independent protein translocase protein TatA [K03116]
tatA (DSM112329_05433): sec-independent protein translocase protein TatA [K03116]
yidC (DSM112329_05469): YidC/Oxa1 family membrane protein insertase [K03217]
secD_1 (DSM112329_02665): SecD/SecF fusion protein [K12257]
